Organism: Sequoiadendron giganteum
Source: MapMan bin assignment (PLAZA 5.0)

Genes assigned to this bin (3):
- SEGI_14242
- SEGI_33420
- SEGI_39586

MapMan bin: Cellular respiration > oxidative phosphorylation > cytochrome c reductase complex > component cytochrome b
Identifier: 2.4.3.1
Parent bin: Cellular respiration > oxidative phosphorylation > cytochrome c reductase complex
